Regulon: 676718402 targets
Species: Sisymbrium irio
Database: PlantRegMap
Method: promoter motif matches that lie in conserved elements or pass the FunTFBS conservation filter

Targets with a functional binding site (FunTFBS) (4):
676751698, 676775908, 676754774, 676788242

Targets with a motif in a conserved element (49):
676787930, 676783654, 676725060, 676755982, 676729544, 676737886, 676743692, 676762612, 676761356, 676719144, 676714876, 676752956, 676792618, 676784620, 676773850, 676754604, 676758514, 676746026, 676745120, 676723272, 676744026, 676746156, 676714670, 676724156, 676758176,
676712674, 676745972, 676769970, 676752032, 676766338, 676773156, 676749820, 676731488, 676732550, 676716020, 676791612, 676758240, 676731490, 676716080, 676734324, 676747500, 676777000, 676780140, 676786686, 676715354, 676748808, 676746528, 676711876, 676724154
